Organism: Halonotius roseus. Proteins placed by automatic annotation (unreviewed entries).

Sub-pathway: L-glutamate from L-proline
Step 1 of 2: proline dehydrogenase (EC 1.5.5.2). Genes: EWF95_08585 (A0A544QNP2)
  L-proline + a quinone = (S)-1-pyrroline-5-carboxylate + a quinol + H(+) [RHEA:23784]

Pathway: L-proline degradation into L-glutamate (amino-acid degradation) in Halonotius roseus.
